Organism: Sequoiadendron giganteum
Source: MapMan bin assignment (PLAZA 5.0)

Genes assigned to this bin (1):
- SEGI_25199

MapMan bin: Protein homeostasis > autophagy > phagophore expansion > ATG12-ATG5-ATG16 conjugation system > regulatory factor (ATG5)
Identifier: 19.3.3.3.2
Parent bin: Protein homeostasis > autophagy > phagophore expansion > ATG12-ATG5-ATG16 conjugation system
